# Cobalamin transport and metabolism - Rhodothermaceae bacterium RA
KEGG pathway rbar04980
Organism: Rhodothermaceae bacterium RA (Prokaryotes > Bacteria > Rhodothermota > unclassified Rhodothermaceae)
Projected from a reference pathway through KEGG orthologs, so not all of it need apply to this organism.
Class: Organismal Systems > Digestive system

[Interactions and regulation (reference wiring, genes placed by orthology)]
- AWN76_006675 [MMAB] activates Cob(II)alamin by binding.
- Cobamide coenzyme activates AWN76_002820 [MUT]/AWN76_003260 [MUT].
- Cobamide coenzyme binds AWN76_002815 [MMAA].
- AWN76_002815 [MMAA] binds AWN76_002820 [MUT]/AWN76_003260 [MUT].

[Genes]
- AWN76_006675: ATP:cob(I)alamin adenosyltransferase [K00798; EC 2.5.1.17]
- AWN76_002815: methylmalonyl Co-A mutase-associated GTPase MeaB [K07588; EC 3.6.5.-]
- AWN76_002820: methylmalonyl-CoA mutase [K01847; EC 5.4.99.2]
- AWN76_003260: hypothetical protein [K01847; EC 5.4.99.2]
- AWN76_016385: methionine synthase [K00548; EC 2.1.1.13]
